L-histidine degradation into L-glutamate in Rhizobium grahamii

Class: Amino-acid degradation. Proteins placed by automatic annotation (unreviewed entries).

Sub-pathway: N-formimidoyl-L-glutamate from L-histidine
Step 1 of 3: histidine ammonia-lyase (EC 4.3.1.3). Genes: hutH (FZ934_21030, A0A5Q0CFE0)
  L-histidine = trans-urocanate + NH4(+) [RHEA:21232]
Step 2 of 3: urocanate hydratase (EC 4.2.1.49). Genes: hutU (FZ934_21020, A0A5Q0CA63)
  4-imidazolone-5-propanoate = trans-urocanate + H2O [RHEA:13101]
Step 3 of 3: imidazolonepropionase (EC 3.5.2.7). Genes: hutI (FZ934_21035, A0A5Q0CFT5)
  4-imidazolone-5-propanoate + H2O = N-formimidoyl-L-glutamate [RHEA:23660]
